Coenzyme A biosynthesis in Desulfocicer vacuolatum DSM 3385

Class: Cofactor biosynthesis. Proteins placed by automatic annotation (unreviewed entries).

Sub-pathway: CoA from (R)-pantothenate
Step 1 of 5: pantothenate kinase (EC 2.7.1.33). Genes: coaX (SAMN02746065_12246, A0A1W2DYI6)
  (R)-pantothenate + ATP = (R)-4'-phosphopantothenate + ADP + H(+) [RHEA:16373]
Step 3 of 5: phosphopantothenoylcysteine decarboxylase (EC 4.1.1.36); phosphopantothenate--cysteine ligase (CTP) (EC 6.3.2.5). Genes: coaBC (SAMN02746065_102277, A0A1W1ZGH8)
  N-[(R)-4-phosphopantothenoyl]-L-cysteine + H(+) = (R)-4'-phosphopantetheine + CO2 [RHEA:16793]
  (R)-4'-phosphopantothenate + L-cysteine + CTP = N-[(R)-4-phosphopantothenoyl]-L-cysteine + CMP + diphosphate + H(+) [RHEA:19397]
Step 4 of 5: pantetheine-phosphate adenylyltransferase (EC 2.7.7.3). Genes: coaD (SAMN02746065_103181, A0A1W1ZTV6)
  (R)-4'-phosphopantetheine + ATP + H(+) = 3'-dephospho-CoA + diphosphate [RHEA:19801]
Step 5 of 5: dephospho-CoA kinase (EC 2.7.1.24). Genes: coaE (SAMN02746065_11056, A0A1W2C0S0)
  3'-dephospho-CoA + ATP = ADP + CoA + H(+) [RHEA:18245]
